# Taurine and hypotaurine metabolism - Barrientosiimonas endolithica
KEGG pathway bei00430
Organism: Barrientosiimonas endolithica (Prokaryotes > Bacteria > Actinomycetota > Barrientosiimonas)
The steps and any description are KEGG's general ones. This genome's genes are matched to them by orthology.
Class: Metabolism > Metabolism of other amino acids

## Reactions
* 2-Oxoglutarate + Taurine => L-Glutamate + Sulfoacetaldehyde. Taurine + 2-Oxoglutarate <=> Sulfoacetaldehyde + L-Glutamate (R01684, EC 2.6.1.55). Catalysed by taurine---2-oxoglutarate transaminase: GCM100_34660.
* L-Glutamate => 2-Oxoglutarate. L-Glutamate + NAD+ + H2O <=> 2-Oxoglutarate + Ammonia + NADH + H+ (R00243, EC 1.4.1.2). Catalysed by glutamate dehydrogenase: GCM100_24870.
* Taurine => 5-L-Glutamyl-taurine. (5-L-Glutamyl)-peptide + Taurine <=> Peptide + 5-L-Glutamyl-taurine (R01687, EC 2.3.2.2). Catalysed by gamma-glutamyltranspeptidase / glutathione hydrolase: ggt (GCM100_09110), GCM100_09120, GCM100_23160.
